One subsystem of AGORA2 Klebsiella michiganensis M1, a genome-scale metabolic model of Klebsiella michiganensis M1, version 2.01: 16 reactions and 23 genes.
Reactions are grouped by the subsystem they have in other AGORA2 strains.

reaction | equation | compartment | EC | gene rule | PMID
ATP phosphoribosyltransferase | ATP + 5-Phospho-alpha-D-ribose 1-diphosphate → Diphosphate + 1-(5-Phosphoribosyl)-ATP | cytoplasm | 2.4.2.17 | Klebsiella_michiganensis_M1__.RAST.CDS.4736 | -
phosphoribosyl-ATP pyrophosphatase | H2O + 1-(5-Phosphoribosyl)-ATP → H+ + Diphosphate + 1-(5-Phosphoribosyl)-AMP | cytoplasm | 3.6.1.31 | Klebsiella_michiganensis_M1__.RAST.CDS.4743 and Klebsiella_michiganensis_M1__.RAST.CDS.4743 | -
phosphoribosyl-AMP cyclohydrolase | H2O + 1-(5-Phosphoribosyl)-AMP → 1-(5-Phosphoribosyl)-5-[(5-phosphoribosylamino)methylideneamino]imidazole-4-carboxamide | cytoplasm | 3.5.4.19 | Klebsiella_michiganensis_M1__.RAST.CDS.4743 and Klebsiella_michiganensis_M1__.RAST.CDS.4743 | -
1-(5-phosphoribosyl)-5-[(5-phosphoribosylamino)methylideneamino)imidazole-4-carboxamide isomerase | 1-(5-Phosphoribosyl)-5-[(5-phosphoribosylamino)methylideneamino]imidazole-4-carboxamide ⇌ 5-[(5-phospho-1-deoxyribulos-1-ylamino)methylideneamino]-1-(5-phosphoribosyl)imidazole-4-carboxamide | cytoplasm | 5.3.1.16 | Klebsiella_michiganensis_M1__.RAST.CDS.4741 | -
Imidazole-glycerol-3-phosphate synthase | L-glutamine + 5-[(5-phospho-1-deoxyribulos-1-ylamino)methylideneamino]-1-(5-phosphoribosyl)imidazole-4-carboxamide → 5-Amino-1-(5-Phospho-D-ribosyl)imidazole-4-carboxamide + D-erythro-1-(Imidazol-4-yl)glycerol 3-phosphate + L-glutamate + H+ | cytoplasm | 2.4.2.- | Klebsiella_michiganensis_M1__.RAST.CDS.4740 and Klebsiella_michiganensis_M1__.RAST.CDS.4742 | -
imidazoleglycerol-phosphate dehydratase | D-erythro-1-(Imidazol-4-yl)glycerol 3-phosphate → H2O + 3-(Imidazol-4-yl)-2-oxopropyl phosphate | cytoplasm | 4.2.1.19 | Klebsiella_michiganensis_M1__.RAST.CDS.4739 | -
Histidinol-phosphate aminotransferase (EC 2.6.1.9) | 2-Oxoglutarate + L-Histidinol phosphate ⇌ L-glutamate + 3-(Imidazol-4-yl)-2-oxopropyl phosphate | cytoplasm | 2.6.1.9 | unknown gene and Klebsiella_michiganensis_M1__.RAST.CDS.4738 | -
Nforglu[c] amidohydrolase | H2O + N-Formyl-L-glutamate ⇌ Formate + L-glutamate | cytoplasm | 3.5.1.68 | Klebsiella_michiganensis_M1__.RAST.CDS.2171 or Klebsiella_michiganensis_M1__.RAST.CDS.5681 | -
histidinol-phosphatase | H2O + L-Histidinol phosphate → L-Histidinol + phosphate | cytoplasm | 3.1.3.15 | Klebsiella_michiganensis_M1__.RAST.CDS.4739 | -
L-histidinol:NAD+ oxidoreductase | L-Histidinol + NAD+ ⇌ H+ + L-Histidinal + NADH | cytoplasm | - | Klebsiella_michiganensis_M1__.RAST.CDS.4737 | -
L-histidinal:NAD+ oxidoreductase | H2O + L-Histidinal + NAD+ → 2 H+ + L-histidine + NADH | cytoplasm | - | Klebsiella_michiganensis_M1__.RAST.CDS.4737 | -
Histidase | L-histidine → Ammonium + Urocanate | cytoplasm | 4.3.1.3 | Klebsiella_michiganensis_M1__.RAST.CDS.5687 or Klebsiella_michiganensis_M1__.RAST.CDS.5688 or Klebsiella_michiganensis_M1__.RAST.CDS.2163 or Klebsiella_michiganensis_M1__.RAST.CDS.2771 | -
Urocanase | H2O + Urocanate → 4-Imidazolone-5-propanoate | cytoplasm | 4.2.1.49 | Klebsiella_michiganensis_M1__.RAST.CDS.2770 or Klebsiella_michiganensis_M1__.RAST.CDS.2168 or Klebsiella_michiganensis_M1__.RAST.CDS.5684 | -
Imidazolonepropionase | 4-Imidazolone-5-propanoate + H2O → N-Formimidoyl-L-glutamate + H+ | cytoplasm | 3.5.2.7 | Klebsiella_michiganensis_M1__.RAST.CDS.5682 or Klebsiella_michiganensis_M1__.RAST.CDS.2170 or Klebsiella_michiganensis_M1__.RAST.CDS.2768 | -
N-Formimino-L-glutamate iminohydrolase | N-Formimidoyl-L-glutamate + H2O + H+ ⇌ N-Formyl-L-glutamate + Ammonium | cytoplasm | 3.5.3.8 | Klebsiella_michiganensis_M1__.RAST.CDS.2160 or Klebsiella_michiganensis_M1__.RAST.CDS.5691 | -
Imidazole Acetaldeyde Dehydrogenase | H2O + imidazole-4-acetaldehyde + NAD+ → 2 H+ + imidazol-4-ylacetate + NADH | cytoplasm | 1.2.1.3 | Klebsiella_michiganensis_M1__.RAST.CDS.5417 | -

Subsystem: Histidine metabolism